Pathway: Carbon fixation in photosynthetic organisms - Lignipirellula cremea
KEGG pathway lcre00710
Organism: Lignipirellula cremea (Prokaryotes > Bacteria > Planctomycetota > Lignipirellula)
Genes are placed on KEGG's reference pathway by orthology. The organism may not use every step.
Class: Metabolism > Energy metabolism

CAM (Crassulacean acid metabolism), dark (module M00168, complete in this genome)
1. Phosphoenolpyruvate + CO2 => Oxaloacetate. Orthophosphate + Oxaloacetate <=> H2O + Phosphoenolpyruvate + CO2 (R00345, EC 4.1.1.31). Catalysed by phosphoenolpyruvate carboxylase: ppc (Pla8534_02650).
2. Oxaloacetate => (S)-Malate. (S)-Malate + NAD+ <=> Oxaloacetate + NADH + H+ (R00342, EC 1.1.1.37). Catalysed by malate dehydrogenase: mdh (Pla8534_31190).

Reductive pentose phosphate cycle (Calvin cycle) (module M00165, partly present)
1. CO2 + D-Ribulose 1,5-bisphosphate => 3-Phospho-D-glycerate. Reaction R00024. No gene is listed for this step.
2. 3-Phospho-D-glycerate => 3-Phospho-D-glyceroyl phosphate. ATP + 3-Phospho-D-glycerate <=> ADP + 3-Phospho-D-glyceroyl phosphate (R01512, EC 2.7.2.3). Catalysed by phosphoglycerate kinase: pgk (Pla8534_32650).
3. 3-Phospho-D-glyceroyl phosphate => D-Glyceraldehyde 3-phosphate. D-Glyceraldehyde 3-phosphate + Orthophosphate + NAD+ <=> 3-Phospho-D-glyceroyl phosphate + NADH + H+ (R01061, EC 1.2.1.12). Catalysed by glyceraldehyde 3-phosphate dehydrogenase (phosphorylating): gapA (Pla8534_07170).
4. D-Glyceraldehyde 3-phosphate <=> Glycerone phosphate (R01015, EC 5.3.1.1). Catalysed by triosephosphate isomerase (TIM): Pla8534_20260.
5. D-Glyceraldehyde 3-phosphate + Glycerone phosphate => D-Fructose 1,6-bisphosphate. D-Fructose 1,6-bisphosphate <=> Glycerone phosphate + D-Glyceraldehyde 3-phosphate (R01068, EC 4.1.2.13). Catalysed by fructose-bisphosphate aldolase, class I: Pla8534_68480; fructose-bisphosphate aldolase, class II: fbaA (Pla8534_59820).
6. D-Fructose 1,6-bisphosphate => D-Fructose 6-phosphate. D-Fructose 1,6-bisphosphate + H2O <=> D-Fructose 6-phosphate + Orthophosphate (R00762, EC 3.1.3.11). Catalysed by fructose-1,6-bisphosphatase I: fbp (Pla8534_52860).
7. D-Fructose 6-phosphate + D-Glyceraldehyde 3-phosphate <=> D-Erythrose 4-phosphate + D-Xylulose 5-phosphate (R01067, EC 2.2.1.1). Catalysed by transketolase: tkt (Pla8534_05140), dxs_2 (Pla8534_69510), fas2 (Pla8534_69520).
8. D-Erythrose 4-phosphate + Glycerone phosphate => Sedoheptulose 1,7-bisphosphate. Sedoheptulose 1,7-bisphosphate <=> Glycerone phosphate + D-Erythrose 4-phosphate (R01829, EC 4.1.2.13). Catalysed by fructose-bisphosphate aldolase, class I: Pla8534_68480; fructose-bisphosphate aldolase, class II: fbaA.
9. From the product of step 7: D-Erythrose 4-phosphate + D-Fructose 6-phosphate => Sedoheptulose 7-phosphate + D-Glyceraldehyde 3-phosphate. Sedoheptulose 7-phosphate + D-Glyceraldehyde 3-phosphate <=> D-Erythrose 4-phosphate + D-Fructose 6-phosphate (R08575, EC 2.2.1.2). Catalysed by transaldolase: tal (Pla8534_21480).
10. From the product of step 8: Sedoheptulose 1,7-bisphosphate => Sedoheptulose 7-phosphate. Reaction R01845. No gene is listed for this step.
11. Sedoheptulose 7-phosphate + D-Glyceraldehyde 3-phosphate <=> D-Ribose 5-phosphate + D-Xylulose 5-phosphate (R01641, EC 2.2.1.1). Catalysed by transketolase: tkt, dxs_2, fas2.
12. D-Ribose 5-phosphate <=> D-Ribulose 5-phosphate (R01056, EC 5.3.1.6). Catalysed by ribose 5-phosphate isomerase A: rpiA (Pla8534_20070).
13. From the product of step 11: D-Xylulose 5-phosphate => D-Ribulose 5-phosphate. D-Ribulose 5-phosphate <=> D-Xylulose 5-phosphate (R01529, EC 5.1.3.1). Catalysed by ribulose-phosphate 3-epimerase: rpe (Pla8534_41570).
14. D-Ribulose 5-phosphate => D-Ribulose 1,5-bisphosphate. Reaction R01523. No gene is listed for this step.

Further reactions
Pyruvate => Phosphoenolpyruvate. ATP + Pyruvate + Orthophosphate <=> AMP + Phosphoenolpyruvate + Diphosphate (R00206, EC 2.7.9.1). Catalysed by pyruvate, orthophosphate dikinase: ppdK (Pla8534_23590).
Oxaloacetate => Phosphoenolpyruvate. ATP + Oxaloacetate <=> ADP + Phosphoenolpyruvate + CO2 (R00341, EC 4.1.1.49). Catalysed by phosphoenolpyruvate carboxykinase (ATP): pckA (Pla8534_47830).

Modules complete in this genome
CAM (Crassulacean acid metabolism), dark (M00168)
